A KEGG organism pathway
Organism: Rhopilema esculentum (Eukaryotes > Animals > other Eumetazoa > Cnidarians)
Derived from the reference map by orthology, which does not show that the pathway is active here.
Only part of this genome's gene assignments is listed here.

Reaction sequence 1 (genes listed for only part of it)
1. L-Lysine => N6-(L-1,3-Dicarboxypropyl)-L-lysine. N6-(L-1,3-Dicarboxypropyl)-L-lysine + NADP+ + H2O <=> L-Lysine + 2-Oxoglutarate + NADPH + H+ (R00716, EC 1.5.1.8). Catalysed by alpha-aminoadipic semialdehyde synthase: 135692723, 135692727.
2. N6-(L-1,3-Dicarboxypropyl)-L-lysine <=> L-2-Aminoadipate 6-semialdehyde. N6-(L-1,3-Dicarboxypropyl)-L-lysine + NAD+ + H2O <=> L-Glutamate + L-2-Aminoadipate 6-semialdehyde + NADH + H+ (R02313, EC 1.5.1.9). Catalysed by alpha-aminoadipic semialdehyde synthase: 135692723, 135692727.
3. L-2-Aminoadipate 6-semialdehyde => L-2-Aminoadipate. L-2-Aminoadipate 6-semialdehyde + NAD+ + H2O <=> L-2-Aminoadipate + NADH + H+ (R03102, EC 1.2.1.31). Catalysed by aldehyde dehydrogenase family 7 member A1: 135687624. Alternatively: L-2-Aminoadipate 6-semialdehyde + NADP+ + H2O <=> L-2-Aminoadipate + NADPH + H+ (R03103, EC 1.2.1.31). Catalysed by aldehyde dehydrogenase family 7 member A1: 135687624.
4. L-2-Aminoadipate <=> 2-Oxoadipate. Reaction R01939.
5. 2-Oxoadipate + Enzyme N6-(lipoyl)lysine => [Dihydrolipoyllysine-residue succinyltransferase] S-glutaryldihydrolipoyllysine. 2-Oxoadipate + Enzyme N6-(lipoyl)lysine <=> [Dihydrolipoyllysine-residue succinyltransferase] S-glutaryldihydrolipoyllysine + CO2 (R01940, EC 1.2.4.-). Catalysed by 2-oxoadipate dehydrogenase E1 component: 135683953. Alternatively: 2-Oxoadipate + Thiamin diphosphate <=> 4-Carboxy-1-hydroxybutyryl-ThPP + CO2 (R13166, EC 1.2.4.-). Catalysed by 2-oxoadipate dehydrogenase E1 component: 135683953. Then: 4-Carboxy-1-hydroxybutyryl-ThPP + Enzyme N6-(lipoyl)lysine <=> [Dihydrolipoyllysine-residue succinyltransferase] S-glutaryldihydrolipoyllysine + Thiamin diphosphate (R13167, EC 1.2.4.-). Catalysed by 2-oxoadipate dehydrogenase E1 component: 135683953.
6. [Dihydrolipoyllysine-residue succinyltransferase] S-glutaryldihydrolipoyllysine => Glutaryl-CoA. Glutaryl-CoA + Enzyme N6-(dihydrolipoyl)lysine <=> CoA + [Dihydrolipoyllysine-residue succinyltransferase] S-glutaryldihydrolipoyllysine (R02571, EC 2.3.1.61). Catalysed by 2-oxoglutarate dehydrogenase E2 component (dihydrolipoamide succinyltransferase): 135692143.
* Alternative to steps 5-6: 2-Oxoadipate => Glutaryl-CoA. 2-Oxoadipate + CoA + NAD+ <=> Glutaryl-CoA + CO2 + NADH + H+ (R01933, EC 1.2.1.-). Catalysed by dihydrolipoyl dehydrogenase: 135686661; 2-oxoglutarate dehydrogenase E2 component (dihydrolipoamide succinyltransferase): 135692143; 2-oxoadipate dehydrogenase E1 component: 135683953.
7. New starting compound: Enzyme N6-(dihydrolipoyl)lysine => Enzyme N6-(lipoyl)lysine. Enzyme N6-(dihydrolipoyl)lysine + NAD+ <=> Enzyme N6-(lipoyl)lysine + NADH + H+ (R07618, EC 1.8.1.4). Catalysed by dihydrolipoyl dehydrogenase: 135686661.
8. From the product of step 6: Glutaryl-CoA => Crotonoyl-CoA. Glutaryl-CoA + Electron-transferring flavoprotein <=> Crotonoyl-CoA + Reduced electron-transferring flavoprotein + CO2 (R02488, EC 1.3.8.6). Catalysed by glutaryl-CoA dehydrogenase: 135695101.
9. Crotonoyl-CoA => (S)-3-Hydroxybutanoyl-CoA. (S)-3-Hydroxybutanoyl-CoA <=> Crotonoyl-CoA + H2O (R03026, EC 4.2.1.17). Catalysed by enoyl-CoA hydratase: 135691636; enoyl-CoA hydratase / long-chain 3-hydroxyacyl-CoA dehydrogenase: 135688755.
10. (S)-3-Hydroxybutanoyl-CoA <=> Acetoacetyl-CoA. (S)-3-Hydroxybutanoyl-CoA + NAD+ <=> Acetoacetyl-CoA + NADH + H+ (R01975, EC 1.1.1.35). Catalysed by 3-hydroxyacyl-CoA dehydrogenase: 135693799, 135693800.

Further reactions
* Acetoacetyl-CoA => Acetyl-CoA. 2 Acetyl-CoA <=> CoA + Acetoacetyl-CoA (R00238, EC 2.3.1.9). Catalysed by acetyl-CoA C-acetyltransferase: 135685082, 135685835.
* L-Lysine => N6-(L-1,3-Dicarboxypropyl)-L-lysine. N6-(L-1,3-Dicarboxypropyl)-L-lysine + NAD+ + H2O <=> L-Lysine + 2-Oxoglutarate + NADH + H+ (R00715, EC 1.5.1.7). Catalysed by saccharopine dehydrogenase (NAD+, L-lysine forming): 135690066.
* L-Pipecolate => (S)-2,3,4,5-Tetrahydropyridine-2-carboxylate. L-Pipecolate + Oxygen <=> (S)-2,3,4,5-Tetrahydropyridine-2-carboxylate + Hydrogen peroxide (R02204, EC 1.5.3.7). Catalysed by sarcosine oxidase / L-pipecolate oxidase: 135683811, 135683994.
* Protein lysine => Procollagen 5-hydroxy-L-lysine. Protein lysine + 2-Oxoglutarate + Oxygen <=> Procollagen 5-hydroxy-L-lysine + Succinate + CO2 (R03376, EC 1.14.11.4). Catalysed by lysyl hydroxylase/galactosyltransferase/glucosyltransferase: 135688088.
* Procollagen 5-hydroxy-L-lysine => 5-(D-Galactosyloxy)-L-lysine-procollagen. UDP-alpha-D-galactose + Procollagen 5-hydroxy-L-lysine <=> UDP + 5-(D-Galactosyloxy)-L-lysine-procollagen (R03380, EC 2.4.1.50). Catalysed by collagen beta-1,O-galactosyltransferase: 135693998; lysyl hydroxylase/galactosyltransferase/glucosyltransferase: 135688088.
* L-Hydroxylysine => 5-Phosphooxy-L-lysine. GTP + L-Hydroxylysine <=> GDP + 5-Phosphooxy-L-lysine (R03378, EC 2.7.1.81). Catalysed by hydroxylysine kinase: 135681035, 135681036, 135681037, 135696734, 135696735.
* Protein lysine => Protein N6-methyl-L-lysine. Protein lysine + S-Adenosyl-L-methionine <=> Protein N6-methyl-L-lysine + S-Adenosyl-L-homocysteine (R03875, EC 2.1.1.354, 2.1.1.355, 2.1.1.356, 2.1.1.357, 2.1.1.361, 2.1.1.364, 2.1.1.60). Catalysed by [histone H3]-lysine9 N-trimethyltransferase SUV39H: 135692902; [histone H3]-lysine9 N-trimethyltransferase EHMT: 135693921; [histone H3]-lysine4/36 N-trimethyltransferase SMYD: 135692235; [histone H4]-lysine20 N-methyltransferase SETD8: 135683223; [histone H3]-lysine27 N-trimethyltransferase EZH2: 135681585; [histone H3]-lysine4 N-methyltransferase: 135686826; [histone H3]-lysine36 N-dimethyltransferase SETMAR: 135690895; calmodulin-lysine N-methyltransferase: 135692057; [histone H4]-lysine20 N-methyltransferase PRDM6: 135687296; [histone H3]-lysine4 N-trimethyltransferase PRDM7/9: 135680743.
* Protein N6-methyl-L-lysine => Protein N6,N6-dimethyl-L-lysine. S-Adenosyl-L-methionine + Protein N6-methyl-L-lysine <=> S-Adenosyl-L-homocysteine + Protein N6,N6-dimethyl-L-lysine (R04866, EC 2.1.1.354, 2.1.1.355, 2.1.1.356, 2.1.1.357, 2.1.1.362, 2.1.1.60). Catalysed by [histone H3]-lysine9 N-trimethyltransferase SUV39H: 135692902; [histone H3]-lysine9 N-trimethyltransferase EHMT: 135693921; [histone H3]-lysine4/36 N-trimethyltransferase SMYD: 135692235; [histone H4]-N-methyl-L-lysine20 N-methyltransferase: 135695438; [histone H3]-lysine27 N-trimethyltransferase EZH2: 135681585; [histone H3]-lysine36 N-dimethyltransferase SETMAR: 135690895; calmodulin-lysine N-methyltransferase: 135692057; [histone H3]-lysine4 N-trimethyltransferase PRDM7/9: 135680743.
* Protein N6,N6-dimethyl-L-lysine => Protein N6,N6,N6-trimethyl-L-lysine. S-Adenosyl-L-methionine + Protein N6,N6-dimethyl-L-lysine <=> S-Adenosyl-L-homocysteine + Protein N6,N6,N6-trimethyl-L-lysine (R04867, EC 2.1.1.354, 2.1.1.355, 2.1.1.356, 2.1.1.60). Catalysed by [histone H3]-lysine9 N-trimethyltransferase SUV39H: 135692902; [histone H3]-lysine9 N-trimethyltransferase EHMT: 135693921; [histone H3]-lysine4/36 N-trimethyltransferase SMYD: 135692235; [histone H3]-lysine27 N-trimethyltransferase EZH2: 135681585; calmodulin-lysine N-methyltransferase: 135692057; [histone H3]-lysine4 N-trimethyltransferase PRDM7/9: 135680743.
* N6,N6,N6-Trimethyl-L-lysine => (3S)-3-Hydroxy-N6,N6,N6-trimethyl-L-lysine. N6,N6,N6-Trimethyl-L-lysine + 2-Oxoglutarate + Oxygen <=> (3S)-3-Hydroxy-N6,N6,N6-trimethyl-L-lysine + Succinate + CO2 (R03451, EC 1.14.11.8). Catalysed by trimethyllysine dioxygenase: 135691223.
* 4-Trimethylammoniobutanal => 4-Trimethylammoniobutanoate. 4-Trimethylammoniobutanal + NAD+ + H2O <=> 4-Trimethylammoniobutanoate + NADH + H+ (R03283, EC 1.2.1.3, 1.2.1.47). Catalysed by aldehyde dehydrogenase (NAD+): 135682462, 135683894, 135683895, 135687782, 135687824; aldehyde dehydrogenase family 9 member A1: 135693315; aldehyde dehydrogenase family 7 member A1: 135687624.
* 4-Trimethylammoniobutanoate => Carnitine. 4-Trimethylammoniobutanoate + 2-Oxoglutarate + Oxygen <=> Carnitine + Succinate + CO2 (R02397, EC 1.14.11.1). Catalysed by gamma-butyrobetaine dioxygenase: 135690553, 135693464, 135693874, 135694064, 135694066.

Name of this pathway: Lysine degradation - Rhopilema esculentum
KEGG pathway res00310
Class: Metabolism > Amino acid metabolism
